One subsystem of AGORA2 Coprococcus comes ERR1204042, a genome-scale metabolic model of Coprococcus comes ERR1204042, version 2.01: 11 reactions and 11 genes.

- ATP + 5-Phospho-alpha-D-ribose 1-diphosphate => Diphosphate + 1-(5-Phosphoribosyl)-ATP in the cytosol. ATP phosphoribosyltransferase (EC 2.4.2.17), encoded by ERR1204042.contigs.RAST.CDS.1316 or (unknown gene and ERR1204042.contigs.RAST.CDS.1317).
- Water + 1-(5-Phosphoribosyl)-ATP => proton + Diphosphate + 1-(5-Phosphoribosyl)-AMP in the cytosol. phosphoribosyl-ATP pyrophosphatase (EC 3.6.1.31), encoded by ERR1204042.contigs.RAST.CDS.1313 and ERR1204042.contigs.RAST.CDS.1313.
- Water + 1-(5-Phosphoribosyl)-AMP => 1-(5-Phosphoribosyl)-5-[(5-phosphoribosylamino)methylideneamino]imidazole-4-carboxamide in the cytosol. phosphoribosyl-AMP cyclohydrolase (EC 3.5.4.19), encoded by ERR1204042.contigs.RAST.CDS.1313 and ERR1204042.contigs.RAST.CDS.1313.
- 1-(5-Phosphoribosyl)-5-[(5-phosphoribosylamino)methylideneamino]imidazole-4-carboxamide <=> 5-[(5-phospho-1-deoxyribulos-1-ylamino)methylideneamino]-1-(5-phosphoribosyl)imidazole-4-carboxamide in the cytosol. 1-(5-phosphoribosyl)-5-[(5-phosphoribosylamino)methylideneamino)imidazole-4-carboxamide isomerase (EC 5.3.1.16), encoded by ERR1204042.contigs.RAST.CDS.1313 or ERR1204042.contigs.RAST.CDS.2985.
- L-glutamine + 5-[(5-phospho-1-deoxyribulos-1-ylamino)methylideneamino]-1-(5-phosphoribosyl)imidazole-4-carboxamide => 5-Amino-1-(5-Phospho-D-ribosyl)imidazole-4-carboxamide + D-erythro-1-(Imidazol-4-yl)glycerol 3-phosphate + L-glutamate + proton in the cytosol. Imidazole-glycerol-3-phosphate synthase (EC 2.4.2.-), encoded by ERR1204042.contigs.RAST.CDS.446 and ERR1204042.contigs.RAST.CDS.445.
- D-erythro-1-(Imidazol-4-yl)glycerol 3-phosphate => Water + 3-(Imidazol-4-yl)-2-oxopropyl phosphate in the cytosol. imidazoleglycerol-phosphate dehydratase (EC 4.2.1.19), encoded by ERR1204042.contigs.RAST.CDS.1314.
- 2-Oxoglutarate + L-Histidinol phosphate <=> L-glutamate + 3-(Imidazol-4-yl)-2-oxopropyl phosphate in the cytosol. Histidinol-phosphate aminotransferase (EC 2.6.1.9), encoded by ERR1204042.contigs.RAST.CDS.2322 and unknown gene.
- Water + L-Histidinol phosphate => L-Histidinol + hydrogenphosphate in the cytosol. histidinol-phosphatase (EC 3.1.3.15), encoded by ERR1204042.contigs.RAST.CDS.2698.
- L-Histidinol + Nicotinamide adenine dinucleotide <=> proton + L-Histidinal + Nicotinamide adenine dinucleotide - reduced in the cytosol. L-histidinol:NAD+ oxidoreductase, encoded by ERR1204042.contigs.RAST.CDS.1315.
- Water + L-Histidinal + Nicotinamide adenine dinucleotide => 2 proton + L-histidine + Nicotinamide adenine dinucleotide - reduced in the cytosol. L-histidinal:NAD+ oxidoreductase, encoded by ERR1204042.contigs.RAST.CDS.1315.
- Water + imidazole-4-acetaldehyde + Nicotinamide adenine dinucleotide => 2 proton + imidazol-4-ylacetate + Nicotinamide adenine dinucleotide - reduced in the cytosol. Imidazole Acetaldeyde Dehydrogenase (EC 1.2.1.3), encoded by ERR1204042.contigs.RAST.CDS.3137.

Subsystem: Histidine metabolism